Pathway: beta-Lactam resistance - Schlesneria sphaerica
KEGG pathway sspe01501
Organism: Schlesneria sphaerica (Prokaryotes > Bacteria > Planctomycetota > Schlesneria)
The steps and any description are KEGG's general ones. This genome's genes are matched to them by orthology.
Only part of this genome's gene assignments is listed here.
Class: Human Diseases > Drug resistance: antimicrobial

Interactions and regulation (reference wiring, genes placed by orthology):
Key: -> activation, -| inhibition, => induced expression, =| repressed expression, --- binding, -+- dissociation, ..> indirect effect, -/- lost interaction, ... state change.
beta-Lactam antibiotics -| ACGY09_23345 [mrdA]; the complex of ACGY09_10315 [acrB] group (ACGY09_10315 [acrB], ACGY09_10845 [acrB], ACGY09_10970 [acrB], ACGY09_13085 [acrB], ACGY09_24705 [acrB]) + ACGY09_10320 [acrA] group (ACGY09_10320 [acrA], ACGY09_10840 [acrA], ACGY09_10975 [acrA], ACGY09_18275 [acrA], ACGY09_20990 [acrA], ACGY09_24700 [acrA]) + ACGY09_01585 [tolC] group (ACGY09_01585 [tolC], ACGY09_10965 [tolC], ACGY09_13415 [tolC], ACGY09_10855 [oprM])

Genes:
ACGY09_10320: efflux RND transporter periplasmic adaptor subunit [K03585]
ACGY09_10840: efflux RND transporter periplasmic adaptor subunit [K03585]
ACGY09_10975: efflux RND transporter periplasmic adaptor subunit [K03585]
ACGY09_18275: efflux RND transporter periplasmic adaptor subunit [K03585]
ACGY09_20990: efflux RND transporter periplasmic adaptor subunit [K03585]
ACGY09_24700: efflux RND transporter periplasmic adaptor subunit [K03585]
ACGY09_23345: peptidoglycan D,D-transpeptidase FtsI family protein [K05515; EC 3.4.16.4]
ACGY09_01585: TolC family protein [K12340]
ACGY09_10965: TolC family protein [K12340]
ACGY09_13415: TolC family protein [K12340]
ACGY09_10315: efflux RND transporter permease subunit [K18138]
ACGY09_10845: efflux RND transporter permease subunit [K18138]
ACGY09_10970: efflux RND transporter permease subunit [K18138]
ACGY09_13085: efflux RND transporter permease subunit [K18138]
ACGY09_24705: efflux RND transporter permease subunit [K18138]
ACGY09_10855: TolC family protein [K18139]
